# Protein homeostasis > ubiquitin-proteasome system > N-degron pathways > Arg/N-degron pathway > N-terminal modification

Organism: Cardamine hirsuta
Source: MapMan bin assignment (PLAZA 5.0)

Protein homeostasis > ubiquitin-proteasome system > N-degron pathways > Arg/N-degron pathway > N-terminal modification > cysteine oxidase (PCO) (5):
- CARHR137780
- CARHR262290
- CARHR198200
- CARHR019110
- CARHR169050

Protein homeostasis > ubiquitin-proteasome system > N-degron pathways > Arg/N-degron pathway > N-terminal modification > arginyl-tRNA-protein transferase (ATE) (2):
CARHR085800, CARHR207580

Protein homeostasis > ubiquitin-proteasome system > N-degron pathways > Arg/N-degron pathway > N-terminal modification > Nt-glutamine amidase (NTAQ) (1):
- CARHR136840

Protein homeostasis > ubiquitin-proteasome system > N-degron pathways > Arg/N-degron pathway > N-terminal modification > Nt-asparagine amidase (NTAN) (1):
- CARHR139580

Identifier: 19.2.1.2.1
Parent bin: Protein homeostasis > ubiquitin-proteasome system > N-degron pathways > Arg/N-degron pathway
Child terms with annotated genes: Protein homeostasis > ubiquitin-proteasome system > N-degron pathways > Arg/N-degron pathway > N-terminal modification > cysteine oxidase (PCO) (5); Protein homeostasis > ubiquitin-proteasome system > N-degron pathways > Arg/N-degron pathway > N-terminal modification > arginyl-tRNA-protein transferase (ATE) (2); Protein homeostasis > ubiquitin-proteasome system > N-degron pathways > Arg/N-degron pathway > N-terminal modification > Nt-glutamine amidase (NTAQ) (1); Protein homeostasis > ubiquitin-proteasome system > N-degron pathways > Arg/N-degron pathway > N-terminal modification > Nt-asparagine amidase (NTAN) (1)
